Tetrahydrofolate biosynthesis in Aspergillus coremiiformis

Class: Cofactor biosynthesis. Proteins placed by automatic annotation (unreviewed entries).

Sub-pathway: 4-aminobenzoate from chorismate
Step 1 of 2: aminodeoxychorismate synthase (EC 2.6.1.85). Genes: BDV28DRAFT_142051 (A0A5N6YUC8)
  chorismate + L-glutamine = 4-amino-4-deoxychorismate + L-glutamate [RHEA:11672]

Sub-pathway: 7,8-dihydrofolate from 2-amino-4-hydroxy-6-hydroxymethyl-7,8-dihydropteridine diphosphate and 4-aminobenzoate
Step 1 of 2: dihydropteroate synthase (EC 2.5.1.15); 2-amino-4-hydroxy-6-hydroxymethyldihydropteridine diphosphokinase (EC 2.7.6.3); dihydroneopterin aldolase (EC 4.1.2.25). Genes: BDV28DRAFT_132637 (A0A5N6Z9Y6)
  (7,8-dihydropterin-6-yl)methyl diphosphate + 4-aminobenzoate = 7,8-dihydropteroate + diphosphate [RHEA:19949]
  6-hydroxymethyl-7,8-dihydropterin + ATP = (7,8-dihydropterin-6-yl)methyl diphosphate + AMP + H(+) [RHEA:11412]
  7,8-dihydroneopterin = 6-hydroxymethyl-7,8-dihydropterin + glycolaldehyde [RHEA:10540]

Not placed at a step:
Other members. Genes: BDV28DRAFT_5124 (A0A5N6Z3J1)
